Glutathione metabolism in Pseudomonas knackmussii B13
Subsystem of KBase model GCF_000689415.1, a genome-scale metabolic model of Pseudomonas knackmussii B13. It holds 6 reactions and 13 genes.
The model file names no subsystems; reactions are grouped by the subsystem or pathway that their identifiers have in BiGG, VMH, KEGG or MetaCyc, so a group may be only a fragment of its pathway.

- ATP + Glycine + gamma-Glutamylcysteine → ADP + Phosphate + GSH + H+ in the cytosol. gamma-L-Glutamyl-L-cysteine:glycine ligase (ADP-forming) (EC 6.3.2.3), encoded by PKB_RS02105.
- H2O2 + 2 GSH → 2 H2O + Oxidized glutathione in the cytosol. Glutathione:hydrogen-peroxide oxidoreductase (EC 1.11.1.9), encoded by PKB_RS20010.
- NADP + 2 GSH ⇌ NADPH + H+ + Oxidized glutathione in the cytosol. glutathione:NADP+ oxidoreductase (EC 1.6.4.2, 1.8.1.7), encoded by PKB_RS15940 and PKB_RS12805 and PKB_RS17695.
- H2O + GSH ⇌ L-Glutamate + Cys-Gly in the cytosol. glutathione gamma-glutamylaminopeptidase (EC 2.3.2.2, 3.4.19.13), encoded by PKB_RS11165 and PKB_RS28335 and PKB_RS01875.
- ATP + L-Glutamate + L-Cysteine → ADP + Phosphate + H+ + gamma-Glutamylcysteine in the cytosol. L-Glutamate:L-cysteine gamma-ligase (ADP-forming) (EC 6.3.2.2), encoded by PKB_RS27305.
- H2O + Cys-Gly ⇌ Glycine + L-Cysteine in the cytosol. L-cysteinylglycine dipeptidase (EC 3.4.11.1, 3.4.11.2, 3.4.11.23), encoded by (PKB_RS06010 and PKB_RS20500) or PKB_RS05060 or PKB_RS18960.